MapMan bin: Chromatin organisation > nucleosome remodeling > ISWI chromatin remodeling complexes > ISWI-CDD complex > component DDR
Species: Brachypodium distachyon
Database: MapMan bin assignment (PLAZA 5.0)
Identifier: 12.4.2.4.1
Parent bin: Chromatin organisation > nucleosome remodeling > ISWI chromatin remodeling complexes > ISWI-CDD complex

Genes assigned to this bin (6):
- LOC100822445 (uncharacterized LOC100822445)
- LOC100828132 (DDT domain-containing protein DDR4)
- LOC100842857 (DDT domain-containing protein DDR4)
- LOC100843373 (uncharacterized LOC100843373)
- LOC100843696 (DDT domain-containing protein DDR4)
- LOC100845197 (uncharacterized LOC100845197)
